Organism: Ulvibacterium marinum. Proteins placed by automatic annotation (unreviewed entries).

Sub-pathway: L-histidine from 5-phospho-alpha-D-ribose 1-diphosphate
Step 1 of 9: ATP phosphoribosyltransferase (EC 2.4.2.17). Genes: hisG (D7Z94_08585, A0A3B0CAL8)
  1-(5-phospho-beta-D-ribosyl)-ATP + diphosphate = 5-phospho-alpha-D-ribose 1-diphosphate + ATP [RHEA:18473]
Step 3 of 9: phosphoribosyl-AMP cyclohydrolase (EC 3.5.4.19); phosphoribosyl-ATP diphosphatase (EC 3.6.1.31). Genes: hisI (D7Z94_08635, A0A3B0C934)
  1-(5-phospho-beta-D-ribosyl)-5'-AMP + H2O = 1-(5-phospho-beta-D-ribosyl)-5-[(5-phospho-beta-D-ribosylamino)methylideneamino]imidazole-4-carboxamide [RHEA:20049]
  1-(5-phospho-beta-D-ribosyl)-ATP + H2O = 1-(5-phospho-beta-D-ribosyl)-5'-AMP + diphosphate + H(+) [RHEA:22828]
Step 4 of 9: 1-(5-phosphoribosyl)-5-[(5-phosphoribosylamino)methylideneamino]imidazole-4-carboxamide isomerase (EC 5.3.1.16). Genes: hisA (D7Z94_08615, A0A3B0C4F0)
  1-(5-phospho-beta-D-ribosyl)-5-[(5-phospho-beta-D-ribosylamino)methylideneamino]imidazole-4-carboxamide = 5-[(5-phospho-1-deoxy-D-ribulos-1-ylimino)methylamino]-1-(5-phospho-beta-D-ribosyl)imidazole-4-carboxamide [RHEA:15469]
Step 5 of 9: imidazole glycerol-phosphate synthase (EC 4.3.2.10). Genes: hisF (D7Z94_08630, A0A3B0CBI9)
  5-[(5-phospho-1-deoxy-D-ribulos-1-ylimino)methylamino]-1-(5-phospho-beta-D-ribosyl)imidazole-4-carboxamide + L-glutamine = D-erythro-1-(imidazol-4-yl)glycerol 3-phosphate + 5-amino-1-(5-phospho-beta-D-ribosyl)imidazole-4-carboxamide + L-glutamate + H(+) [RHEA:24793]
Step 5 of 9: imidazole glycerol-phosphate synthase (EC 4.3.2.10); glutaminase (EC 3.5.1.2). Genes: hisH (D7Z94_08605, A0A3B0C4V5)
  5-[(5-phospho-1-deoxy-D-ribulos-1-ylimino)methylamino]-1-(5-phospho-beta-D-ribosyl)imidazole-4-carboxamide + L-glutamine = D-erythro-1-(imidazol-4-yl)glycerol 3-phosphate + 5-amino-1-(5-phospho-beta-D-ribosyl)imidazole-4-carboxamide + L-glutamate + H(+) [RHEA:24793]
  L-glutamine + H2O = L-glutamate + NH4(+) [RHEA:15889]
Step 6 of 9: imidazoleglycerol-phosphate dehydratase (EC 4.2.1.19); histidinol-phosphatase (EC 3.1.3.15). Genes: hisB (D7Z94_08600, A0A3B0C5Z1)
  D-erythro-1-(imidazol-4-yl)glycerol 3-phosphate = 3-(imidazol-4-yl)-2-oxopropyl phosphate + H2O [RHEA:11040]
  L-histidinol phosphate + H2O = L-histidinol + phosphate [RHEA:14465]
Step 7 of 9: histidinol-phosphate transaminase (EC 2.6.1.9). Genes: hisC (D7Z94_08595, A0A3B0C8N1)
  L-histidinol phosphate + 2-oxoglutarate = 3-(imidazol-4-yl)-2-oxopropyl phosphate + L-glutamate [RHEA:23744]
Step 9 of 9: histidinol dehydrogenase (EC 1.1.1.23). Genes: hisD (D7Z94_08590, A0A3B0C7C4)
  L-histidinol + 2 NAD(+) + H2O = L-histidine + 2 NADH + 3 H(+) [RHEA:20641]

Pathway: L-histidine biosynthesis (amino-acid biosynthesis) in Ulvibacterium marinum.
